Pathway: Propanoate metabolism - Phyllobacterium pellucidum
KEGG pathway pped00640
Organism: Phyllobacterium pellucidum (Prokaryotes > Bacteria > Alphaproteobacteria > Phyllobacterium)
The steps and any description are KEGG's general ones. This genome's genes are matched to them by orthology.
Only part of this genome's gene assignments is listed here.
Class: Metabolism > Carbohydrate metabolism

Reactions:
- 3-Oxopropanoate => Acetyl-CoA. 3-Oxopropanoate + CoA + NAD+ <=> Acetyl-CoA + CO2 + NADH + H+ (R00705, EC 1.2.1.18, 1.2.1.27). Catalysed by malonate-semialdehyde dehydrogenase (acetylating) / methylmalonate-semialdehyde dehydrogenase: LLE51_001495.
- 3-Oxopropanoate => Acetyl-CoA. 3-Oxopropanoate + CoA + NADP+ <=> Acetyl-CoA + CO2 + NADPH + H+ (R00706, EC 1.2.1.18). Catalysed by malonate-semialdehyde dehydrogenase (acetylating) / methylmalonate-semialdehyde dehydrogenase: LLE51_001495.
- (Z)-But-2-ene-1,2,3-tricarboxylate <=> (2S,3R)-3-Hydroxybutane-1,2,3-tricarboxylate. (2S,3R)-3-Hydroxybutane-1,2,3-tricarboxylate <=> (Z)-But-2-ene-1,2,3-tricarboxylate + H2O (R04425, EC 4.2.1.99). Catalysed by aconitate hydratase A / 2-methylisocitrate dehydratase: acnA (LLE51_002325).
- (2S,3R)-3-Hydroxybutane-1,2,3-tricarboxylate <=> Succinate. (2S,3R)-3-Hydroxybutane-1,2,3-tricarboxylate <=> Pyruvate + Succinate (R00409, EC 4.1.3.30). Catalysed by isocitrate/methylisocitrate lyase: aceA (LLE51_006230).
- Propanoyl-CoA <=> Propionyladenylate. Propionyladenylate + CoA <=> AMP + Propanoyl-CoA (R00926, EC 6.2.1.1). Catalysed by acetyl-CoA synthetase: acs (LLE51_001810).
- Propionyladenylate <=> Propanoate. ATP + Propanoate <=> Diphosphate + Propionyladenylate (R01354, EC 6.2.1.1). Catalysed by acetyl-CoA synthetase: acs.
- Thiamin diphosphate + 2-Oxobutanoate => 2-(alpha-Hydroxypropyl)thiamine diphosphate. 2-Oxobutanoate + Thiamin diphosphate <=> 2-(alpha-Hydroxypropyl)thiamine diphosphate + CO2 (R10996, EC 1.2.4.4). Catalysed by 2-oxoisovalerate dehydrogenase E1 component subunit alpha: LLE51_010100.
- 2-(alpha-Hydroxypropyl)thiamine diphosphate + Enzyme N6-(lipoyl)lysine <=> Enzyme N6-(S-propyldihydrolipoyl)lysine + Thiamin diphosphate (R10997, EC 1.2.4.4). Catalysed by 2-oxoisovalerate dehydrogenase E1 component subunit alpha: LLE51_010100.
- Enzyme N6-(dihydrolipoyl)lysine => Enzyme N6-(lipoyl)lysine. Enzyme N6-(dihydrolipoyl)lysine + NAD+ <=> Enzyme N6-(lipoyl)lysine + NADH + H+ (R07618, EC 1.8.1.4). Catalysed by dihydrolipoyl dehydrogenase: lpdA (LLE51_002235), lpdA (LLE51_010115), lpdA (LLE51_010605).
- Propanoate <=> Propanoyl-CoA. Acetyl-CoA + Propanoate <=> Acetate + Propanoyl-CoA (R00928, EC 2.8.3.1). Catalysed by propionate CoA-transferase: LLE51_003565.
- Acetyl-CoA => Malonyl-CoA. ATP + Acetyl-CoA + HCO3- <=> ADP + Orthophosphate + Malonyl-CoA (R00742, EC 6.4.1.2). Catalysed by acetyl-CoA carboxylase, biotin carboxylase subunit: accC (LLE51_012120); acetyl-CoA carboxylase carboxyl transferase subunit beta: accD (LLE51_002745); acetyl-CoA carboxylase biotin carboxyl carrier protein: accB (LLE51_012115).
- (S)-Methylmalonate semialdehyde => Propanoyl-CoA. (S)-Methylmalonate semialdehyde + CoA + NAD+ <=> Propanoyl-CoA + CO2 + NADH + H+ (R00935, EC 1.2.1.27). Catalysed by malonate-semialdehyde dehydrogenase (acetylating) / methylmalonate-semialdehyde dehydrogenase: LLE51_001495.
- Succinate <=> Succinyl-CoA. ATP + Succinate + CoA <=> ADP + Orthophosphate + Succinyl-CoA (R00405, EC 6.2.1.5). Catalysed by succinyl-CoA synthetase alpha subunit: sucD (LLE51_002255); succinyl-CoA synthetase beta subunit: sucC (LLE51_002260).
- Glycerone phosphate => Methylglyoxal. Glycerone phosphate <=> Methylglyoxal + Orthophosphate (R01016, EC 4.2.3.3). Catalysed by methylglyoxal synthase: LLE51_003005.
- (S)-Lactate <=> Lactoyl-CoA. Lactoyl-CoA + Propanoate <=> (S)-Lactate + Propanoyl-CoA (R01449, EC 2.8.3.1). Catalysed by propionate CoA-transferase: LLE51_003565.
